Pinene, camphor and geraniol degradation - Ralstonia pseudosolanacearum GMI1000
KEGG pathway rso00907
Organism: Ralstonia pseudosolanacearum GMI1000 (Prokaryotes > Bacteria > Betaproteobacteria > Ralstonia)
Derived from the reference map by orthology, which does not show that the pathway is active here.
Class: Metabolism > Metabolism of terpenoids and polyketides

Reactions
- 3-Hydroxy-3-(4-methylpent-3-en-1-yl)glutaryl-CoA => 7-Methyl-3-oxo-6-octenoyl-CoA. 3-Hydroxy-3-(4-methylpent-3-en-1-yl)glutaryl-CoA <=> 7-Methyl-3-oxo-6-octenoyl-CoA + Acetate (R08090, EC 4.1.3.4). Catalysed by hydroxymethylglutaryl-CoA lyase: RSc0261.
- 7-Methyl-3-oxo-6-octenoyl-CoA => 5-Methylhex-4-enoyl-CoA. 7-Methyl-3-oxo-6-octenoyl-CoA + CoA <=> 5-Methylhex-4-enoyl-CoA + Acetyl-CoA (R08091, EC 2.3.1.16). Catalysed by acetyl-CoA acyltransferase: RSc0475.
- (2E)-5-Methylhexa-2,4-dienoyl-CoA => 3-Hydroxy-5-methylhex-4-enoyl-CoA. (2E)-5-Methylhexa-2,4-dienoyl-CoA + H2O <=> 3-Hydroxy-5-methylhex-4-enoyl-CoA (R08093, EC 4.2.1.17). Catalysed by enoyl-CoA hydratase: paaF (RSc2872).
- 5-Methyl-3-oxo-4-hexenoyl-CoA => 3-Methylcrotonyl-CoA. 5-Methyl-3-oxo-4-hexenoyl-CoA + CoA <=> 3-Methylcrotonyl-CoA + Acetyl-CoA (R08095, EC 2.3.1.16). Catalysed by acetyl-CoA acyltransferase: RSc0475.
- cis-2-Methyl-5-isopropylhexa-2,5-dienoyl-CoA => 3-Hydroxy-2,6-dimethyl-5-methylene-heptanoyl-CoA. cis-2-Methyl-5-isopropylhexa-2,5-dienoyl-CoA + H2O <=> 3-Hydroxy-2,6-dimethyl-5-methylene-heptanoyl-CoA (R06411, EC 4.2.1.17). Catalysed by enoyl-CoA hydratase: paaF.
- trans-2-Methyl-5-isopropylhexa-2,5-dienoyl-CoA => 3-Hydroxy-2,6-dimethyl-5-methylene-heptanoyl-CoA. trans-2-Methyl-5-isopropylhexa-2,5-dienoyl-CoA + H2O <=> 3-Hydroxy-2,6-dimethyl-5-methylene-heptanoyl-CoA (R06412, EC 4.2.1.17). Catalysed by enoyl-CoA hydratase: paaF.
